Riboflavin biosynthesis in Defluviitalea raffinosedens

Class: Cofactor biosynthesis. Proteins placed by automatic annotation (unreviewed entries).

Sub-pathway: 2-hydroxy-3-oxobutyl phosphate from D-ribulose 5-phosphate
Step 1 of 1: 3,4-dihydroxy-2-butanone-4-phosphate synthase (EC 4.1.99.12); GTP cyclohydrolase II (EC 3.5.4.25). Genes: ribBA (GND95_08460, A0A7C8HHT0)
  D-ribulose 5-phosphate = (2S)-2-hydroxy-3-oxobutyl phosphate + formate + H(+) [RHEA:18457]
  GTP + 4 H2O = 2,5-diamino-6-hydroxy-4-(5-phosphoribosylamino)-pyrimidine + formate + 2 phosphate + 3 H(+) [RHEA:23704]

Sub-pathway: 5-amino-6-(D-ribitylamino)uracil from GTP
Step 2 of 4: diaminohydroxyphosphoribosylaminopyrimidine deaminase (EC 3.5.4.26); 5-amino-6-(5-phosphoribosylamino)uracil reductase (EC 1.1.1.193). Genes: ribD (GND95_08470, A0A7C8HE56)
  2,5-diamino-6-hydroxy-4-(5-phosphoribosylamino)-pyrimidine + H2O + H(+) = 5-amino-6-(5-phospho-D-ribosylamino)uracil + NH4(+) [RHEA:21868]
  5-amino-6-(5-phospho-D-ribitylamino)uracil + NADP(+) = 5-amino-6-(5-phospho-D-ribosylamino)uracil + NADPH + H(+) [RHEA:17845]

Sub-pathway: riboflavin from 2-hydroxy-3-oxobutyl phosphate and 5-amino-6-(D-ribitylamino)uracil
Step 1 of 2: 6,7-dimethyl-8-ribityllumazine synthase (EC 2.5.1.78). Genes: ribH (GND95_08455, A0A7C8HE59)
  (2S)-2-hydroxy-3-oxobutyl phosphate + 5-amino-6-(D-ribitylamino)uracil = 6,7-dimethyl-8-(1-D-ribityl)lumazine + phosphate + 2 H2O + H(+) [RHEA:26152]
